Organism: Tarenaya hassleriana
Source: PlantRegMap
Method: promoter motif matches that lie in conserved elements or pass the FunTFBS conservation filter

Targets with a functional binding site (FunTFBS) (56):
LOC104819350, LOC104819253, LOC104819749, LOC104817431, LOC104827253, LOC104821738, LOC104801545, LOC104804183, LOC104824163, LOC104806460, LOC104805930, LOC104813822, LOC104825838, LOC104822754, LOC104825134, LOC104827718, LOC104805886, LOC104817944, LOC104824621, LOC104821381, LOC104821282, LOC104809217, LOC104823793, LOC104817524, LOC104822948,
LOC104808618, LOC104819039, LOC104811040, LOC104813700, LOC104808611, LOC104802013, LOC104806542, LOC104802435, LOC104816725, LOC104808614, LOC104825841, LOC104801618, LOC104820494, LOC104819748, LOC104800667, LOC104811444, LOC104816837, LOC104812295, LOC104824279, LOC104810862, LOC104826656, LOC104800092, LOC104826284, LOC104812579, LOC104801360,
LOC104826813, LOC104813570, LOC104799605, LOC104825167, LOC104813847, LOC104817433

Targets with a motif in a conserved element (103):
LOC104798794, LOC104799284, LOC104799431, LOC104799438, LOC104800138, LOC104800287, LOC104800644, LOC104800657, LOC104800859, LOC104800862, LOC104801177, LOC104801372, LOC104802227, LOC104802367, LOC104802385, LOC104803072, LOC104803324, LOC104803552, LOC104803579, LOC104803622, LOC104803811, LOC104803948, LOC104804149, LOC104804662, LOC104804690,
LOC104804895, LOC104805180, LOC104805213, LOC104805432, LOC104805445, LOC104805572, LOC104806473, LOC104806662, LOC104806981, LOC104807660, LOC104808059, LOC104808066, LOC104808215, LOC104808499, LOC104809334, LOC104809725, LOC104809977, LOC104809983, LOC104810104, LOC104810740, LOC104810820, LOC104811230, LOC104811273, LOC104811721, LOC104811777,
LOC104811909, LOC104812126, LOC104812762, LOC104813007, LOC104813009, LOC104813168, LOC104814165, LOC104814179, LOC104815769, LOC104815914, LOC104816156, LOC104816275, LOC104816380, LOC104816684, LOC104817174, LOC104817404, LOC104817671, LOC104817980, LOC104818033, LOC104818855, LOC104819168, LOC104819372, LOC104819849, LOC104820335, LOC104820342,
LOC104821417, LOC104822036, LOC104822103, LOC104822404, LOC104822424, LOC104822903, LOC104823259, LOC104823990, LOC104824248, LOC104824329, LOC104824506, LOC104824587, LOC104825154, LOC104825633, LOC104825645, LOC104825852, LOC104825974, LOC104826181, LOC104826182, LOC104826330, LOC104826413, LOC104826493, LOC104826523, LOC104826859, LOC104826983,
LOC104827059, LOC104827060, TRNAP-AGG

Regulon: LOC104806118 targets
Product: probable WRKY transcription factor 28
